L-threonine biosynthesis in Halogeometricum borinquense DSM 11551

Class: Amino-acid biosynthesis. Proteins placed by automatic annotation (unreviewed entries).

Sub-pathway: L-threonine from L-aspartate
Step 1 of 5: aspartate kinase (EC 2.7.2.4). Genes: Hbor_02150 (E4NST8)
  L-aspartate + ATP = 4-phospho-L-aspartate + ADP [RHEA:23776]
Step 4 of 5: homoserine kinase (EC 2.7.1.39). Genes: thrB (Hbor_07480, E4NNJ2)
  L-homoserine + ATP = O-phospho-L-homoserine + ADP + H(+) [RHEA:13985]
Step 5 of 5: threonine synthase (EC 4.2.3.1). Genes: Hbor_02880 (E4NTF3)
  O-phospho-L-homoserine + H2O = L-threonine + phosphate [RHEA:10840]

Not placed at a step:
Other members. Genes: Hbor_28120 (E4NLA6)
